Organism: Ictidomys tridecemlineatus
Source: Rat Genome Database Pathway Ontology annotations
Evidence codes: ISO sequence orthology

Genes annotated directly (3):
- Pias3 (protein inhibitor of activated STAT 3): ISO PMID:17486098
- Ube2i (ubiquitin conjugating enzyme E2 I): ISO PMID:17486098
- Sumo1 (small ubiquitin like modifier 1): ISO PMID:17486098

Pathway: sumoylation pathway
A pathway of protein modification via conjugation with SUMO (small ubiquitin-related modifier). SUMOylation does not target proteins to the proteasome, rather it targets proteins to particular cellular compartments.
Identifier: PW:0000416
Parent terms: is a protein modification pathway via conjugation with ubiquitin and ubiqutin-like molecules
